FAD biosynthesis in Malus baccata

Class: Cofactor biosynthesis. Proteins placed by automatic annotation (unreviewed entries).

Other members. Genes: C1H46_024055 (A0A540LVK6), C1H46_014576 (A0A540MM29)
